AMP biosynthesis via de novo pathway in Triatoma infestans

Class: Purine metabolism. Proteins placed by automatic annotation (unreviewed entries).

Sub-pathway: AMP from IMP
Step 1 of 2: adenylosuccinate synthase (EC 6.3.4.4). Genes: A0A023F4M7
  IMP + L-aspartate + GTP = N(6)-(1,2-dicarboxyethyl)-AMP + GDP + phosphate + 2 H(+) [RHEA:15753]
